One subsystem of panAsp_v1 (panAsp-GEM), a genome-scale metabolic model of Aspergillus oryzae: 59 reactions and 18 genes.

reaction | equation | compartment | EC | gene rule | PMID
S-methyl-5-thioadenosine phosphorylase | deoxyinosine + phosphate <=> 2-deoxyribose 1-phosphate + hypoxanthine | cytoplasm | 2.4.2.1 | AO090001000547;AO090001000546 | -
S-methyl-5-thioadenosine phosphorylase | hypoxanthine + D-ribose 1-phosphate <=> inosine + phosphate | cytoplasm | 2.4.2.1 | AO090001000547;AO090001000546 | -
Adenosine kinase | ATP + inosine => ADP + IMP | cytoplasm | 2.7.1.73 | AO090009000617 | -
5-nucleotidase | IMP => inosine + phosphate | cytoplasm | 3.1.3.5 | AO090103000444 | -
Xanthine-guanine phosphoribosyltransferase | hypoxanthine + 5-phospho-alpha-D-ribose 1-diphosphate => IMP + diphosphate | cytoplasm | 2.4.2.8 | AO090206000037 | -
S-methyl-5-thioadenosine phosphorylase | deoxyadenosine + phosphate <=> adenine + 2-deoxyribose 1-phosphate | cytoplasm | 2.4.2.1 | AO090001000547;AO090001000546 | -
Adenine phosphoribosyltransferase | adenine + 5-phospho-alpha-D-ribose 1-diphosphate => AMP + diphosphate | cytoplasm | 2.4.2.7 | AO090038000610 | -
S-methyl-5-thioadenosine phosphorylase | adenine + D-ribose 1-phosphate <=> adenosine + phosphate | cytoplasm | 2.4.2.1 | AO090001000547;AO090001000546 | -
Adenosine deaminase | adenosine => inosine + NH3 | cytoplasm | 3.5.4.4 | AO090012000559 or AO090011000781 or AO090012000959;AO090012000958 | -
Purine nucleosidase | adenosine => adenine + D-ribose | cytoplasm | 3.2.2.1 | AO090038000241 | -
Adenosine deaminase | adenine => hypoxanthine + NH3 | cytoplasm | 3.5.4.2 | AO090011000781 | -
Adenosine kinase | adenosine + ATP => ADP + AMP | cytoplasm | 2.7.1.20 | AO090009000617 | -
S-methyl-5-thioadenosine phosphorylase | deoxyguanosine + phosphate <=> 2-deoxyribose 1-phosphate + guanine | cytoplasm | 2.4.2.1 | AO090001000547;AO090001000546 | -
S-methyl-5-thioadenosine phosphorylase | guanosine + phosphate <=> guanine + D-ribose 1-phosphate | cytoplasm | 2.4.2.1 | AO090001000547;AO090001000546 | -
Xanthine-guanine phosphoribosyltransferase | guanine + 5-phospho-alpha-D-ribose 1-diphosphate => GMP + diphosphate | cytoplasm | 2.4.2.8 | AO090206000037 | -
5-nucleotidase | GMP => guanosine + phosphate | cytoplasm | 3.1.3.5 | AO090103000444 | -
Purine nucleosidase | guanosine => guanine + D-ribose | cytoplasm | 3.2.2.1 | AO090038000241 | -
Adenosine kinase | ATP + guanosine => ADP + GMP | cytoplasm | 2.7.1.73 | AO090009000617 | -
S-methyl-5-thioadenosine phosphorylase | D-ribose 1-phosphate + xanthine <=> phosphate + xanthosine | cytoplasm | 2.4.2.1 | AO090001000547;AO090001000546 | -
Xanthine-guanine phosphoribosyltransferase | 5-phospho-alpha-D-ribose 1-diphosphate + xanthine => diphosphate + xanthosine 5'-phosphate | cytoplasm | 2.4.2.22 | AO090206000037 | -
5-nucleotidase | xanthosine 5'-phosphate => phosphate + xanthosine | cytoplasm | 3.1.3.5 | AO090103000444 | -
Adenylate kinase | AMP + ATP <=> 2 ADP | cytoplasm | 2.7.4.3 | AO090012001004 or AO090005000758 | -
Adenylate kinase | AMP + GTP <=> ADP + GDP | cytoplasm | 2.7.4.3 | AO090012001004 | -
Adenylate kinase | AMP + ATP <=> 2 ADP | mitochondrion | 2.7.4.3 | AO090005000758 | -
Adenylate kinase | AMP + GTP <=> ADP + GDP | mitochondrion | 2.7.4.3 | AO090005000758 | -
Adenylate kinase | AMP + ITP <=> ADP + IDP | mitochondrion | 2.7.4.3 | AO090005000758 | -
Nucleoside diphosphate kinase | ATP + UDP <=> ADP + UTP | cytoplasm | 2.7.4.6 | AO090102000558 | -
Ribonucleoside-triphosphate reductase | thioredoxin dithiol + UTP => dUTP + thioredoxin disulfide | cytoplasm | 1.17.4.2 | AO090120000352 | -
Nucleoside diphosphate kinase | ATP + dUDP <=> ADP + dUTP | cytoplasm | 2.7.4.6 | AO090102000558 | -
Nucleoside diphosphate kinase | ATP + GDP <=> ADP + GTP | cytoplasm | 2.7.4.6 | AO090102000558 | -
Adenylate kinase | ATP + dAMP <=> ADP + dADP | cytoplasm | 2.7.4.11 | AO090012001004 or AO090005000758 | -
Nucleoside diphosphate kinase | ATP + dADP <=> ADP + dATP | cytoplasm | 2.7.4.6 | AO090102000558 | -
Pyrimidine-5-nucleotide nucleosidase | CMP => cytosine + D-ribose 5-phosphate | cytoplasm | 3.2.2.10 | - | -
5-nucleotidase | dUMP => deoxyuridine + phosphate | cytoplasm | 3.1.3.5 | AO090103000444 | -
5-nucleotidase | dTMP => thymidine + phosphate | cytoplasm | 3.1.3.5 | AO090103000444 | -
5-nucleotidase | dAMP => deoxyadenosine + phosphate | cytoplasm | 3.1.3.5 | AO090103000444 | -
5-nucleotidase | dGMP => deoxyguanosine + phosphate | cytoplasm | 3.1.3.5 | AO090103000444 | -
5-nucleotidase | dCMP => deoxycytidine + phosphate | cytoplasm | 3.1.3.5 | AO090103000444 | -
5-nucleotidase | CMP => cytidine + phosphate | cytoplasm | 3.1.3.5 | AO090103000444 | -
5-nucleotidase | AMP => adenosine + phosphate | cytoplasm | 3.1.3.5 | AO090103000444 | -
Ribonucleoside-diphosphate reductase | ADP + thioredoxin dithiol => dADP + thioredoxin disulfide | cytoplasm | 1.17.4.1 | AO090023000916 | -
Ribonucleoside-diphosphate reductase | GDP + thioredoxin dithiol => dGDP + thioredoxin disulfide | cytoplasm | 1.17.4.1 | AO090023000916 | -
Nucleoside diphosphate kinase | ATP + dGDP <=> ADP + dGTP | cytoplasm | 2.7.4.6 | AO090102000558 | -
Ribonucleoside-diphosphate reductase | thioredoxin dithiol + UDP => dUDP + thioredoxin disulfide | cytoplasm | 1.17.4.1 | AO090023000916 | -
Ribonucleoside-triphosphate reductase | ATP + thioredoxin dithiol => dATP + thioredoxin disulfide | cytoplasm | 1.17.4.2 | AO090120000352 | -
Ribonucleoside-triphosphate reductase | GTP + thioredoxin dithiol => dGTP + thioredoxin disulfide | cytoplasm | 1.17.4.2 | AO090120000352 | -
Nucleoside diphosphatase | H2O + UDP => phosphate + UMP | cytoplasm | 3.6.1.6 | AO090026000750 or AO090001000329 | -
5-nucleotidase | UMP => phosphate + uridine | cytoplasm | 3.1.3.5 | AO090103000444 | -
Nucleoside diphosphatase | GDP + H2O => GMP + phosphate | cytoplasm | 3.6.1.6 | AO090026000750 or AO090001000329 | -
Thymidylate kinase | ATP + dTMP <=> ADP + dTDP | cytoplasm | 2.7.4.9 | AO090102000555 | -
Nucleoside diphosphate kinase | ATP + dTDP <=> ADP + dTTP | cytoplasm | 2.7.4.6 | AO090102000558 | -
Uridylate kinase | ATP + dCMP <=> ADP + dCDP | cytoplasm | 2.7.4.14 | AO090026000815 | -
Nucleoside diphosphate kinase | ATP + dCDP <=> ADP + dCTP | cytoplasm | 2.7.4.6 | AO090102000558 | -
Uridylate kinase | ATP + CMP <=> ADP + CDP | cytoplasm | 2.7.4.14 | AO090026000815 | -
Nucleoside diphosphate kinase | ATP + CDP <=> ADP + CTP | cytoplasm | 2.7.4.6 | AO090102000558 | -
Ribonucleoside-triphosphate reductase | CTP + thioredoxin dithiol => dCTP + thioredoxin disulfide | cytoplasm | 1.17.4.2 | AO090120000352 | -
Ribonucleoside-diphosphate reductase | CDP + thioredoxin dithiol => dCDP + thioredoxin disulfide | cytoplasm | 1.17.4.1 | AO090023000916 | -
Adenylate kinase | AMP + ITP <=> ADP + IDP | cytoplasm | 2.7.4.3 | AO090012001004 | -
Nucleoside diphosphate kinase | ATP + IDP <=> ADP + ITP | cytoplasm | 2.7.4.6 | AO090102000558 | -

Genes: AO090038000610, AO090012000559, AO090011000781, AO090012000959;AO090012000958, AO090001000547;AO090001000546, AO090206000037, AO090038000241, AO090009000617, AO090012001004, AO090005000758, AO090102000558, AO090103000444, AO090023000916, AO090120000352, AO090026000750, AO090001000329, AO090102000555, AO090026000815

Subsystem: Nucleotide salvage pathway